Organism: Cognatundibacterium oligocarboniphilum. Proteins placed by automatic annotation (unreviewed entries).

Sub-pathway: L-threonine from L-aspartate
Step 1 of 5: aspartate kinase (EC 2.7.2.4). Genes: HV832_15885 (A0A850QR69)
  L-aspartate + ATP = 4-phospho-L-aspartate + ADP [RHEA:23776]
Step 2 of 5: aspartate-semialdehyde dehydrogenase (EC 1.2.1.11). Genes: asd (HV832_15495, A0A850QPD9)
  L-aspartate 4-semialdehyde + phosphate + NADP(+) = 4-phospho-L-aspartate + NADPH + H(+) [RHEA:24284]
Step 4 of 5: homoserine kinase (EC 2.7.1.39). Genes: thrB (HV832_06615, A0A850QLA7)
  L-homoserine + ATP = O-phospho-L-homoserine + ADP + H(+) [RHEA:13985]

Not placed at a step:
Other members. Genes: HV832_02120 (A0A850QAM4)

Pathway: L-threonine biosynthesis (amino-acid biosynthesis) in Cognatundibacterium oligocarboniphilum.
